Biosynthesis of various plant secondary metabolites - Paraglaciecola psychrophila
KEGG pathway gps00999
Organism: Paraglaciecola psychrophila (Prokaryotes > Bacteria > other Gammaproteobacteria > Paraglaciecola)
Derived from the reference map by orthology, which does not show that the pathway is active here.
Class: Metabolism > Biosynthesis of other secondary metabolites

Reactions
- L-Methionine => S-Adenosyl-L-methionine. Orthophosphate + Diphosphate + S-Adenosyl-L-methionine <=> ATP + L-Methionine + H2O (R00177, EC 2.5.1.6). Catalysed by S-adenosylmethionine synthetase: C427_1510.
- cis-beta-D-Glucosyl-2-hydroxycinnamate => cis-2-Hydroxycinnamate. cis-beta-D-Glucosyl-2-hydroxycinnamate + H2O <=> cis-2-Hydroxycinnamate + D-Glucose (R04998, EC 3.2.1.21). Catalysed by beta-glucosidase: C427_1114, C427_1115, C427_1401, C427_3394, C427_3396.
- 3-Dehydroshikimate => 3,5-Dehydroshikimate. 3-Dehydroshikimate + NADP+ <=> 3,5-Dehydroshikimate + NADPH + H+ (R12885, EC 1.1.1.25). Catalysed by shikimate dehydrogenase: aroE (C427_0027).
